Pathway: Vitamin B6 metabolism - Rhinolophus hipposideros (lesser horseshoe bat)
KEGG pathway rhii00750
Organism: Rhinolophus hipposideros (lesser horseshoe bat) (Eukaryotes > Animals > Mammals > Chiroptera)
The steps and any description are KEGG's general ones. This genome's genes are matched to them by orthology.
Only part of this genome's gene assignments is listed here.
Class: Metabolism > Metabolism of cofactors and vitamins

## Reactions
  Pyridoxal => 4-Pyridoxate. Pyridoxal + Oxygen + H2O <=> 4-Pyridoxate + Hydrogen peroxide (R01709, EC 1.2.3.1). Catalysed by aldehyde oxidase: LOC308498560 (308498560), LOC308498561 (308498561), LOC308498977 (308498977), LOC308498978 (308498978).
